One subsystem of EMBL GEMs Hirschia maritima DSM 19733, a genome-scale metabolic model of Hirschia maritima DSM 19733: 120 reactions and 98 genes.
The model file names no subsystems; reactions are grouped by the subsystem or pathway that their identifiers have in BiGG, VMH, KEGG or MetaCyc, so a group may be only a fragment of its pathway.

1. Acyl-carrier protein synthase, EC 2.7.8.7
   Apoprotein + CoA -> Acyl carrier protein + H+ + Adenosine 3',5'-bisphosphate  (cytosol)
   Genes: WP_018996365.1

2. 4-amino-4-deoxychorismate synthase, EC 2.6.1.85
   Chorismate + L-Glutamine -> 4-amino-4-deoxychorismate + L-Glutamate  (cytosol)
   Genes: WP_018996920.1 and WP_018998249.1

3. 4-aminobenzoate synthase, EC 4.1.3.38
   4-amino-4-deoxychorismate -> 4-Aminobenzoate + H+ + Pyruvate  (cytosol)
   Genes: WP_018996140.1

4. Dihydropteroate synthase, EC 2.5.1.15
   4-Aminobenzoate + 6-hydroxymethyl-dihydropterin pyrophosphate -> Dihydropteroate + Diphosphate  (cytosol)
   Genes: WP_018995643.1

5. Dihydrofolate synthase, EC 6.3.2.17
   ATP + Dihydropteroate + L-Glutamate -> ADP + 7,8-Dihydrofolate + H+ + Phosphate  (cytosol)
   Genes: WP_018995643.1 or WP_018995716.1

6. Dihydrofolate reductase, EC 1.5.1.3
   7,8-Dihydrofolate + H+ + NADPH <-> NADP+ + 5,6,7,8-Tetrahydrofolate  (cytosol)
   Genes: WP_018997829.1

7. 1-deoxy-D-xylulose 5-phosphate synthase, EC 2.2.1.7
   Glyceraldehyde 3-phosphate + H+ + Pyruvate -> CO2 + 1-deoxy-D-xylulose 5-phosphate  (cytosol)
   Genes: WP_018996512.1

8. 1-deoxy-D-xylulose reductoisomerase, EC 1.1.1.267
   1-deoxy-D-xylulose 5-phosphate + H+ + NADPH -> 2-C-methyl-D-erythritol 4-phosphate + NADP+  (cytosol)
   Genes: WP_018996906.1

9. 2-C-methyl-D-erythritol 4-phosphate cytidylyltransferase, EC 2.7.7.60
   2-C-methyl-D-erythritol 4-phosphate + CTP + H+ -> 4-(cytidine 5'-diphospho)-2-C-methyl-D-erythritol + Diphosphate  (cytosol)
   Genes: WP_018996948.1

10. 4-(cytidine 5'-diphospho)-2-C-methyl-D-erythritol kinase, EC 2.7.1.148
   4-(cytidine 5'-diphospho)-2-C-methyl-D-erythritol + ATP -> 2-phospho-4-(cytidine 5'-diphospho)-2-C-methyl-D-erythritol + ADP + H+  (cytosol)
   Genes: WP_018998229.1

11. 2-C-methyl-D-erythritol 2,4-cyclodiphosphate synthase, EC 4.6.1.12
   2-phospho-4-(cytidine 5'-diphospho)-2-C-methyl-D-erythritol -> 2-C-methyl-D-erythritol 2,4-cyclodiphosphate + CMP  (cytosol)
   Genes: WP_018996948.1

12. 2C-methyl-D-erythritol 2,4 cyclodiphosphate dehydratase
   2-C-methyl-D-erythritol 2,4-cyclodiphosphate + NADH -> 1-hydroxy-2-methyl-2-(E)-butenyl 4-diphosphate + H2O + NAD+  (cytosol)
   Genes: WP_018998281.1

13. 1-hydroxy-2-methyl-2-(E)-butenyl 4-diphosphate reductase (dmpp), EC 1.17.1.2
   H+ + 1-hydroxy-2-methyl-2-(E)-butenyl 4-diphosphate + NADH -> Dimethylallyl diphosphate + H2O + NAD+  (cytosol)
   Genes: WP_018995706.1 or WP_018998199.1

14. Dimethylallyltranstransferase, EC 2.5.1.1
   Dimethylallyl diphosphate + Isopentenyl diphosphate -> Geranyl diphosphate + Diphosphate  (cytosol)
   Genes: WP_018996511.1 or WP_018998231.1

15. Geranyltranstransferase, EC 2.5.1.10
   Geranyl diphosphate + Isopentenyl diphosphate -> Farnesyl diphosphate + Diphosphate  (cytosol)
   Genes: WP_018996511.1 or WP_018998231.1

16. Heme O synthase, EC 2.5.1.-
   Farnesyl diphosphate + H2O + Protoheme -> Heme O + Diphosphate  (cytosol)
   Genes: WP_018998179.1

17. Octaprenyl pyrophosphate synthase, EC 2.5.1.90
   Farnesyl diphosphate + 5 Isopentenyl diphosphate -> All-trans-Octaprenyl diphosphate + 5 Diphosphate  (cytosol)
   Genes: WP_018998231.1

18. 1,4-dihydroxy-2-naphthoate octaprenyltransferase
   1,4-Dihydroxy-2-naphthoate + All-trans-Octaprenyl diphosphate -> 2-Demethylmenaquinone 8 + CO2 + H+ + Diphosphate  (cytosol)

19. S-adenosylmethione:2-demethylmenaquinone methyltransferase
   2-Demethylmenaquinone 8 + S-Adenosyl-L-methionine -> S-Adenosyl-L-homocysteine + H+ + Menaquinone 8  (cytosol)
   Genes: WP_018997430.1

20. L-aspartate oxidase
   L-Aspartate + Menaquinone 8 -> H+ + Iminoaspartate + Menaquinol 8  (cytosol)
   Genes: WP_018996458.1

21. Quinolinate synthase, EC 2.5.1.72
   Dihydroxyacetone phosphate + Iminoaspartate -> 2 H2O + Phosphate + Quinolinate  (cytosol)
   Genes: WP_018996460.1

22. Nicotinate-nucleotide diphosphorylase (carboxylating), EC 2.4.2.19
   2 H+ + 5-Phospho-alpha-D-ribose 1-diphosphate + Quinolinate -> CO2 + Nicotinate D-ribonucleotide + Diphosphate  (cytosol)
   Genes: WP_018996457.1

23. Undecaprenyl diphosphate synthase, EC 2.5.1, 2.5.1.31, 2.5.1.
   Farnesyl diphosphate + 8 Isopentenyl diphosphate -> 8 Diphosphate + Undecaprenyl diphosphate  (cytosol)
   Genes: WP_018996904.1

24. 1-hydroxy-2-methyl-2-(E)-butenyl 4-diphosphate reductase (ipdp), EC 1.17.1.2
   H+ + 1-hydroxy-2-methyl-2-(E)-butenyl 4-diphosphate + NADH -> H2O + Isopentenyl diphosphate + NAD+  (cytosol)
   Genes: WP_018995706.1 or WP_018998199.1

25. Pyridoxine 5'-phosphate synthase
   1-deoxy-D-xylulose 5-phosphate + NAD+ + O-Phospho-4-hydroxy-L-threonine -> CO2 + H+ + 2 H2O + NADH + Pyridoxine 5'-phosphate + Phosphate  (cytosol)
   Genes: WP_018996364.1 and WP_026296627.1

26. Pyridoxine 5'-phosphate oxidase, EC 1.4.3.5
   O2 + Pyridoxine 5'-phosphate -> Hydrogen peroxide + Pyridoxal 5'-phosphate  (cytosol)
   Genes: WP_018996319.1 or WP_018996520.1

27. D-alanine transaminase
   D-Alanine + Pyridoxal 5'-phosphate -> Pyridoxamine 5'-phosphate + Pyruvate  (cytosol)
   Genes: WP_018996692.1 or WP_018997902.1 or (WP_018996692.1 and WP_018997902.1)

28. Hypothetical enyme, EC 3.1.3.74
   H2O + Pyridoxamine 5'-phosphate -> Phosphate + Pyridoxamine  (cytosol)

29. Pyridoxamine kinase, EC 2.7.1.35
   ATP + Pyridoxamine -> ADP + H+ + Pyridoxamine 5'-phosphate  (cytosol)
   Genes: WP_018997622.1

30. Pyridoxamine 5'-phosphate oxidase, EC 1.4.3.5
   H2O + O2 + Pyridoxamine 5'-phosphate -> Hydrogen peroxide + Ammonium + Pyridoxal 5'-phosphate  (cytosol)
   Genes: WP_018996319.1 or WP_018996520.1

31. Alanine transaminase
   L-Alanine + Pyridoxal 5'-phosphate -> Pyridoxamine 5'-phosphate + Pyruvate  (cytosol)
   Genes: WP_018996692.1 or WP_018997902.1 or (WP_018996692.1 and WP_018997902.1)

32. Thiazole phosphate synthesis
   ATP + L-Cysteine + 1-deoxy-D-xylulose 5-phosphate + L-Tyrosine -> 4-Methyl-5-(2-phosphoethyl)-thiazole + L-Alanine + AMP + CO2 + H+ + H2O + Diphosphate + 4-Hydroxy-benzyl alcohol  (cytosol)
   Genes: WP_018995917.1 or WP_018996182.1 or WP_018996699.1

33. Thiamine-phosphate diphosphorylase, EC 2.5.1.3
   2-Methyl-4-amino-5-hydroxymethylpyrimidine diphosphate + 4-Methyl-5-(2-phosphoethyl)-thiazole + H+ -> Diphosphate + Thiamin monophosphate  (cytosol)
   Genes: WP_018995641.1 or WP_018997507.1

34. Thiamine-phosphate kinase, EC 2.7.4.16
   ATP + Thiamin monophosphate -> ADP + Thiamine diphosphate  (cytosol)
   Genes: WP_018996699.1

35. Thiazole phosphate synthesis
   ATP + Dehydroglycine + 1-deoxy-D-xylulose 5-phosphate + H+ + IscS with bound sulfur + NADPH -> 4-Methyl-5-(2-phosphoethyl)-thiazole + AMP + CO2 + 2 H2O + IscS sulfur acceptor protein + NADP+ + Diphosphate  (cytosol)

36. ISC Cysteine desulfuration
   L-Cysteine + IscS sulfur acceptor protein -> L-Alanine + IscS with bound sulfur  (cytosol)
   Genes: WP_018996819.1

37. Gamma-glutamylcysteine synthetase, EC 6.3.2.2
   ATP + L-Cysteine + L-Glutamate -> ADP + Gamma-L-Glutamyl-L-cysteine + H+ + Phosphate  (cytosol)

38. Glutathione synthetase, EC 6.3.2.3
   ATP + Gamma-L-Glutamyl-L-cysteine + Glycine -> ADP + Reduced glutathione + H+ + Phosphate  (cytosol)
   Genes: WP_018997362.1

39. Formaldehyde glutathione ligase (spontaneous), EC 4.4.1.22
   Formaldehyde + Reduced glutathione <-> Hydroxymethylglutathione  (cytosol)
   Genes: none (spontaneous)

40. Formaldehyde dehydrogenase, EC 1.1.1, 1.1.1.284
   Hydroxymethylglutathione + NAD+ <-> S-Formylglutathione + H+ + NADH  (cytosol)
   Genes: WP_018998113.1

41. S-Formylglutathione hydralase, EC 3.1.2.12
   S-Formylglutathione + H2O -> Formate + Reduced glutathione + H+  (cytosol)
   Genes: WP_018998111.1

42. Glutathione oxidoreductase, EC 1.8.1.7
   Oxidized glutathione + H+ + NADPH <-> 2 Reduced glutathione + NADP+  (cytosol)
   Genes: WP_018996239.1

43. Glutamyl-tRNA synthetase, EC 6.1.1.24
   ATP + L-Glutamate + TRNA (Glu) -> AMP + L-Glutamyl-tRNA(Glu) + Diphosphate  (cytosol)
   Genes: WP_018996194.1 or WP_018996915.1

44. Glutamyl-tRNA reductase, EC 1.2.1.70
   L-Glutamyl-tRNA(Glu) + H+ + NADPH -> L-Glutamate 1-semialdehyde + NADP+ + TRNA (Glu)  (cytosol)

45. Glutamate-1-semialdehyde aminotransferase, EC 5.4.3.8
   L-Glutamate 1-semialdehyde <-> 5-Amino-4-oxopentanoate  (cytosol)

46. Porphobilinogen synthase, EC 4.2.1.24
   2 5-Amino-4-oxopentanoate -> H+ + 2 H2O + Porphobilinogen  (cytosol)
   Genes: WP_018996684.1

47. Hydroxymethylbilane synthase, EC 4.3.1.8
   H2O + 4 Porphobilinogen -> Hydroxymethylbilane + 4 Ammonium  (cytosol)
   Genes: WP_018997231.1

48. Uroporphyrinogen-III synthase, EC 4.2.1.75
   Hydroxymethylbilane -> H2O + Uroporphyrinogen III  (cytosol)

49. Uroporphyrinogen methyltransferase, EC 2.1.1.107
   2 S-Adenosyl-L-methionine + Uroporphyrinogen III -> 2 S-Adenosyl-L-homocysteine + Dihydrosirohydrochlorin + H+  (cytosol)
   Genes: WP_018997872.1

50. Sirohydrochlorin dehydrogenase (NAD), EC 1.3.1.76
   Dihydrosirohydrochlorin + NAD+ -> H+ + NADH + Sirohydrochlorin  (cytosol)
   Genes: WP_018997872.1

51. Sirohydrochlorin ferrochelatase, EC 4.99.1.4
   Fe2+ + Sirohydrochlorin -> 3 H+ + Siroheme  (cytosol)
   Genes: WP_018997872.1

52. Uroporphyrinogen decarboxylase (uroporphyrinogen III), EC 4.1.1.37
   4 H+ + Uroporphyrinogen III -> 4 CO2 + Coproporphyrinogen III  (cytosol)
   Genes: WP_018997315.1

53. Coproporphyrinogen oxidase (O2 required), EC 1.3.3.3
   Coproporphyrinogen III + 2 H+ + O2 -> 2 CO2 + 2 H2O + Protoporphyrinogen IX  (cytosol)
   Genes: WP_018997357.1 or WP_018998352.1

54. Protoporphyrinogen oxidase (aerobic), EC 1.3.3.4
   1.5 O2 + Protoporphyrinogen IX -> 3 H2O + Protoporphyrin  (cytosol)

55. Ferrochelatase, EC 4.99.1.1
   Fe2+ + Protoporphyrin -> 2 H+ + Protoheme  (cytosol)
   Genes: WP_018997314.1

56. Oxygen Independent coproporphyrinogen-III oxidase, EC 1.3.99.22
   2 S-Adenosyl-L-methionine + Coproporphyrinogen III -> 2 CO2 + 2 5'-Deoxyadenosine + 2 L-Methionine + Protoporphyrinogen IX  (cytosol)
   Genes: WP_018996379.1

57. 5'-deoxyadenosine nuclosidase
   5'-Deoxyadenosine + H2O -> 5'-deoxyribose + Adenine  (cytosol)

58. O-Phospho-4-hydroxy-L-threonine:2-oxoglutarate aminotransferase, EC 2.6.1.52
   L-Glutamate + 2-Oxo-3-hydroxy-4-phosphobutanoate <-> 2-Oxoglutarate + O-Phospho-4-hydroxy-L-threonine  (cytosol)

59. 4-Hydroxy-L-threonine synthase, EC 4.2.3.1
   H2O + O-Phospho-4-hydroxy-L-threonine -> 4-Hydroxy-L-threonine + Phosphate  (cytosol)
   Genes: WP_018998185.1

60. 4-Hydroxy-L-threonine kinase, EC 2.7.1
   4-Hydroxy-L-threonine + ATP -> ADP + H+ + O-Phospho-4-hydroxy-L-threonine  (cytosol)

61. S-adenosylmethione:2-demthylmenaquinole methyltransferase (menaquinone 8), EC 2.1.1.163
   2-Demethylmenaquinol 8 + S-Adenosyl-L-methionine -> S-Adenosyl-L-homocysteine + H+ + Menaquinol 8  (cytosol)
   Genes: WP_018997430.1 or WP_018997733.1

62. 4-amino-2-methyl-5-phosphomethylpyrimidine synthetase
   5-amino-1-(5-phospho-D-ribosyl)imidazole + H2O -> 4-Amino-2-methyl-5-phosphomethylpyrimidine + 2 Formate + 4 H+  (cytosol)
   Genes: WP_018995762.1

63. Phosphomethylpyrimidine kinase, EC 2.7.4.7
   4-Amino-2-methyl-5-phosphomethylpyrimidine + ATP -> 2-Methyl-4-amino-5-hydroxymethylpyrimidine diphosphate + ADP  (cytosol)
   Genes: WP_018995641.1

64. 4-amino-2-methyl-5-phosphomethylpyrimidine synthetase
   5-amino-1-(5-phospho-D-ribosyl)imidazole + H2O + NAD+ -> 4-Amino-2-methyl-5-phosphomethylpyrimidine + 2 Formate + 3 H+ + NADH  (cytosol)
   Genes: WP_018995762.1

65. Aspartate 1-decarboxylase, EC 4.1.1.15
   L-Aspartate + H+ -> Beta-Alanine + CO2  (cytosol)
   Genes: WP_018996285.1 or WP_026296611.1

66. Pantothenate synthase, EC 6.3.2.1
   Beta-Alanine + ATP + (R)-Pantoate -> AMP + H+ + (R)-Pantothenate + Diphosphate  (cytosol)
   Genes: WP_018996029.1

67. Pantothenate kinase, EC 2.7.1.33
   ATP + (R)-Pantothenate -> D-4'-Phosphopantothenate + ADP + H+  (cytosol)
   Genes: WP_018996892.1 or WP_018997395.1

68. Phosphopantothenate-cysteine ligase, EC 6.3.2.5
   D-4'-Phosphopantothenate + CTP + L-Cysteine -> N-((R)-4-Phosphopantothenoyl)-L-cysteine + CMP + H+ + Diphosphate  (cytosol)
   Genes: WP_018997427.1

69. Phosphopantothenoylcysteine decarboxylase, EC 4.1.1.36
   N-((R)-4-Phosphopantothenoyl)-L-cysteine + H+ -> CO2 + Pantetheine 4'-phosphate  (cytosol)
   Genes: WP_018997427.1

70. Pantetheine-phosphate adenylyltransferase, EC 2.7.7.3
   ATP + H+ + Pantetheine 4'-phosphate -> Dephospho-CoA + Diphosphate  (cytosol)
   Genes: WP_018996741.1

71. Dephospho-CoA kinase, EC 2.7.1.24
   ATP + Dephospho-CoA -> ADP + CoA + H+  (cytosol)
   Genes: WP_018997319.1

72. L-aspartate oxidase
   L-Aspartate + Ubiquinone-8 -> H+ + Iminoaspartate + Ubiquinol-8  (cytosol)
   Genes: WP_018996458.1

73. L-aspartate oxidase, EC 1.5.99
   L-Aspartate + Fumarate -> H+ + Iminoaspartate + Succinate  (cytosol)
   Genes: WP_018996458.1

74. L-aspartate oxidase, EC 1.4.3.16
   L-Aspartate + O2 -> H+ + Hydrogen peroxide + Iminoaspartate  (cytosol)
   Genes: WP_018996458.1

75. Biotin synthase (ala-L producing)
   L-Cysteine + Dethiobiotin -> L-Alanine + Biotin + 2 H+  (cytosol)
   Genes: WP_018997574.1

76. Biotin synthase, EC 2.8.1.6
   Dethiobiotin + 2 Sulfur <-> Biotin + Hydrogen sulfide  (cytosol)

77. Biotin synthase, EC 2.8.1.6
   S-Adenosyl-L-methionine + Dethiobiotin + Sulfur -> Biotin + 5'-Deoxyadenosine + H+ + L-Methionine  (cytosol)
   Genes: WP_018997574.1

78. 3,4-Dihydroxy-2-butanone-4-phosphate synthase, EC 4.1.99.12
   D-Ribulose 5-phosphate -> 3,4-dihydroxy-2-butanone 4-phosphate + Formate + H+  (cytosol)
   Genes: WP_018996696.1

79. Riboflavin synthase, EC 2.5.1.78
   4-(1-D-Ribitylamino)-5-aminouracil + 3,4-dihydroxy-2-butanone 4-phosphate -> 6,7-Dimethyl-8-(1-D-ribityl)lumazine + 2 H2O + Phosphate  (cytosol)

80. Riboflavin synthase, EC 2.5.1.9
   2 6,7-Dimethyl-8-(1-D-ribityl)lumazine -> 4-(1-D-Ribitylamino)-5-aminouracil + Riboflavin  (cytosol)
   Genes: WP_018996695.1 or WP_018996697.1

81. Riboflavin kinase, EC 2.7.1.26
   ATP + Riboflavin -> ADP + FMN + H+  (cytosol)
   Genes: WP_018998127.1

82. FMN adenylyltransferase, EC 2.7.7.2
   ATP + FMN + H+ -> FAD + Diphosphate  (cytosol)
   Genes: WP_018998127.1

83. FMN reductase, EC 1.5.1.42
   FMN + H+ + NADH -> Reduced FMN + NAD+  (cytosol)
   Genes: WP_018995517.1

84. 1,4-dihydroxy-2-napthoyl-CoA synthase
   H+ + O-Succinylbenzoyl-CoA -> 1,4-dihydroxy-2-napthoyl-CoA + H2O  (cytosol)

85. 1,4-dihydroxy-2-napthoyl-CoA thioesterase
   1,4-dihydroxy-2-napthoyl-CoA + H2O -> CoA + 1,4-Dihydroxy-2-naphthoate + H+  (cytosol)
   Genes: WP_018995655.1

86. Erythrose 4-phosphate dehydrogenase, EC 1.2.1.72
   D-Erythrose 4-phosphate + H2O + NAD+ <-> 4-Phospho-D-erythronate + 2 H+ + NADH  (cytosol)
   Genes: WP_018997502.1

87. Erythronate 4-phosphate (4per) dehydrogenase, EC 1.1.1.290
   4-Phospho-D-erythronate + NAD+ <-> H+ + NADH + 2-Oxo-3-hydroxy-4-phosphobutanoate  (cytosol)
   Genes: WP_018995636.1

88. GDP diphosphokinase, EC 2.7.6.5
   ATP + GDP -> AMP + H+ + Guanosine 3',5'-bis(diphosphate)  (cytosol)
   Genes: WP_018996362.1

89. Guanosine-3',5'-bis(diphosphate) 3'-diphosphatase, EC 3.1.7.2
   H2O + Guanosine 3',5'-bis(diphosphate) -> GDP + Diphosphate  (cytosol)
   Genes: WP_018996362.1 or WP_018996958.1

90. GTP cyclohydrolase I, EC 3.5.4.16
   GTP + H2O -> 2-Amino-4-hydroxy-6-(erythro-1,2,3-trihydroxypropyl)dihydropteridine triphosphate + Formate + H+  (cytosol)
   Genes: WP_018995668.1

91. Dihydroneopterin triphosphate pyrophosphatase, EC 3.6.1.67
   2-Amino-4-hydroxy-6-(erythro-1,2,3-trihydroxypropyl)dihydropteridine triphosphate + H2O -> Dihydroneopterin monophosphate + H+ + Diphosphate  (cytosol)
   Genes: WP_018996936.1 or WP_018997147.1 or WP_018997977.1 or WP_018998055.1 or WP_018998294.1

92. Dihydroneopterin monophosphate dephosphorylase, EC 3.6.1.-
   Dihydroneopterin monophosphate + H2O -> Dihydroneopterin + Phosphate  (cytosol)
   Genes: WP_018996936.1 or WP_018997147.1 or WP_018998055.1

93. Dihydroneopterin aldolase reversible, EC 4.1.2.25
   Dihydroneopterin <-> 6-hydroxymethyl dihydropterin + Glycolaldehyde  (cytosol)
   Genes: WP_018995522.1

94. 6-hydroxymethyl-dihydropterin pyrophosphokinase, EC 2.7.6.3
   6-hydroxymethyl dihydropterin + ATP -> 6-hydroxymethyl-dihydropterin pyrophosphate + AMP + H+  (cytosol)
   Genes: WP_018996360.1

95. GTP cyclohydrolase II (25drapp), EC 3.5.4.25
   GTP + 3 H2O -> 2,5-Diamino-6-(ribosylamino)-4-(3H)-pyrimidinone 5'-phosphate + Formate + 2 H+ + Diphosphate  (cytosol)
   Genes: WP_018996696.1

96. Diaminohydroxyphosphoribosylaminopryrimidine deaminase (25drapp), EC 3.5.4.26
   2,5-Diamino-6-(ribosylamino)-4-(3H)-pyrimidinone 5'-phosphate + H+ + H2O -> 5-Amino-6-(5'-phosphoribosylamino)uracil + Ammonium  (cytosol)
   Genes: WP_018996694.1 or WP_018997258.1

97. 5-amino-6-(5-phosphoribosylamino)uracil reductase, EC 1.1.1.193
   5-Amino-6-(5'-phosphoribosylamino)uracil + H+ + NADPH -> 5-Amino-6-(5'-phosphoribitylamino)uracil + NADP+  (cytosol)
   Genes: WP_018996694.1 or WP_018997258.1

98. Pyrimidine phosphatase, EC 3.1.3.-
   5-Amino-6-(5'-phosphoribitylamino)uracil + H2O -> 4-(1-D-Ribitylamino)-5-aminouracil + Phosphate  (cytosol)

99. GTP diphosphokinase, EC 2.7.6.5
   ATP + GTP -> AMP + Guanosine 3'-diphosphate 5'-triphosphate + H+  (cytosol)
   Genes: WP_018996362.1

100. Guanosine 3'-diphosphate 5'-triphosphate 3'-diphosphatase, EC 3.1.7.2
   Guanosine 3'-diphosphate 5'-triphosphate + H2O -> GTP + Diphosphate  (cytosol)
   Genes: WP_018996362.1 or WP_018996958.1

101. Hydroxymethylpyrimidine kinase (ATP), EC 2.7.1.49
   4-Amino-5-hydroxymethyl-2-methylpyrimidine + ATP -> 4-Amino-2-methyl-5-phosphomethylpyrimidine + ADP + H+  (cytosol)
   Genes: WP_018995641.1 or WP_018997622.1

102. Lipoyl(octanoyl) transferase
   H+ + Octanoyl-ACP (n-C8:0ACP) -> Acyl carrier protein + Octanoate (protein bound)  (cytosol)
   Genes: WP_018996009.1

103. Lipoate synthase
   [4Fe-4S] iron-sulfur cluster + 2 S-Adenosyl-L-methionine + H+ + NAD+ + Octanoate (protein bound) -> [2Fe-2S] iron-sulfur cluster + 2 5'-Deoxyadenosine + 2 Fe2+ + Lipoate (protein bound) + 2 L-Methionine + NADH  (cytosol)
   Genes: WP_018996945.1

104. Biotin synthase
   [2Fe-2S] iron-sulfur cluster + S-Adenosyl-L-methionine + Dethiobiotin -> [2Fe-1S] desulfurated iron-sulfur cluster + Biotin + 5'-Deoxyadenosine + H+ + L-Methionine  (cytosol)
   Genes: WP_018997574.1

105. SUF [2Fe-2S] regeneration
   [2Fe-1S] desulfurated iron-sulfur cluster + ATP + H2O + SufBCD scaffold complex + SufSE with bound sulfur -> ADP + 5 H+ + Phosphate + SufBCD with bound [2Fe-2S] cluster + SufSE sulfur acceptor complex  (cytosol)
   Genes: WP_018996559.1 and WP_018996820.1 and WP_018996822.1 and WP_018996823.1 and WP_018996824.1

106. SUF [2Fe-2S] Synthesis II
   ATP + FADH2 + 2 Fe2+ + H2O + SufBCD with bound [2Fe-2S] cluster + 2 SufSE with bound sulfur -> ADP + FAD + 7 H+ + Phosphate + SufBCD with two bound [2Fe-2S] clusters + 2 SufSE sulfur acceptor complex  (cytosol)

107. SUF [4Fe-4S] Reduction
   FADH2 + 2 H+ + SufBCD with two bound [2Fe-2S] clusters -> FAD + SufBCD with bound [4Fe-4S] cluster  (cytosol)
   Genes: WP_018996820.1 and WP_018996822.1 and WP_018996823.1

108. SUF [4Fe-4S] Transfer
   4 H+ + SufBCD with bound [4Fe-4S] cluster -> [4Fe-4S] iron-sulfur cluster + SufBCD scaffold complex  (cytosol)
   Genes: WP_018996709.1 and WP_018996820.1 and WP_018996822.1 and WP_018996823.1

109. SUF Cysteine desulfuration
   L-Cysteine + SufSE sulfur acceptor complex -> L-Alanine + SufSE with bound sulfur  (cytosol)
   Genes: WP_018996559.1 and WP_018996824.1

110. SUF [2Fe-2S] Transfer
   4 H+ + SufBCD with bound [2Fe-2S] cluster -> [2Fe-2S] iron-sulfur cluster + SufBCD scaffold complex  (cytosol)
   Genes: WP_018996709.1 and WP_018996820.1 and WP_018996822.1 and WP_018996823.1

111. 3-methyl-2-oxobutanoate hydroxymethyltransferase, EC 2.1.2.11
   3-Methyl-2-oxobutanoate + H2O + 5,10-Methylenetetrahydrofolate -> 2-Dehydropantoate + 5,6,7,8-Tetrahydrofolate  (cytosol)
   Genes: WP_018996118.1

112. 2-dehydropantoate 2-reductase, EC 1.1.1.169
   2-Dehydropantoate + H+ + NADPH -> NADP+ + (R)-Pantoate  (cytosol)
   Genes: WP_018997843.1

113. NAD diphosphatase, EC 3.6.1.9
   H2O + NAD+ -> AMP + 2 H+ + NMN  (cytosol)
   Genes: WP_018997774.1 or WP_018998011.1

114. Nicotinamide-nucleotide adenylyltransferase, EC 2.7.7.18
   ATP + H+ + NMN -> NAD+ + Diphosphate  (cytosol)
   Genes: WP_018997141.1

115. NAD kinase, EC 2.7.1.23
   ATP + NAD+ -> ADP + H+ + NADP+  (cytosol)
   Genes: WP_018995923.1

116. NAD synthase (nh3), EC 6.3.1.5
   ATP + Deamino-NAD+ + Ammonium -> AMP + H+ + NAD+ + Diphosphate  (cytosol)
   Genes: WP_018996254.1

117. Pyridoxal kinase, EC 2.7.1.35
   ATP + Pyridoxal -> ADP + H+ + Pyridoxal 5'-phosphate  (cytosol)
   Genes: WP_018997622.1

118. Pyridoxine kinase, EC 2.7.1.35
   ATP + Pyridoxine -> ADP + H+ + Pyridoxine 5'-phosphate  (cytosol)
   Genes: WP_018997622.1

119. Ribosylnicotinamide kinase, EC 2.7.1.22
   ATP + N Ribosylnicotinamide C11H15N2O5 -> ADP + H+ + NMN  (cytosol)
   Genes: WP_018997180.1

120. Tyrosine lyase, EC 4.1.99.19
   S-Adenosyl-L-methionine + NADPH + L-Tyrosine -> P-Cresol + 5'-Deoxyadenosine + Dehydroglycine + H+ + L-Methionine + NADP+  (cytosol)
   Genes: WP_018996183.1

Genes: WP_018998185.1, WP_018996365.1, WP_018996140.1, WP_018996920.1, WP_018998249.1, WP_018996692.1, WP_018997902.1, WP_018997430.1, WP_018997733.1, WP_018995762.1, WP_018996694.1, WP_018997258.1, WP_018996285.1, WP_026296611.1, WP_018996458.1, WP_018997574.1, WP_018998229.1, WP_018997357.1, WP_018998352.1, WP_018996379.1, WP_018996696.1, WP_018997829.1, WP_018995643.1, WP_018995716.1, WP_018995655.1, WP_018995522.1, WP_018996511.1, WP_018998231.1, WP_018995706.1, WP_018998199.1, WP_018996936.1, WP_018997147.1, WP_018998055.1, WP_018997977.1, WP_018998294.1, WP_018997319.1, WP_018997843.1, WP_018996906.1, WP_018996512.1, WP_018997502.1, WP_018998113.1, WP_018997314.1, WP_018998127.1, WP_018995517.1, WP_018996362.1, WP_018996958.1, WP_018996194.1, WP_018996915.1, WP_018996239.1, WP_018997362.1, WP_018995668.1, WP_018998179.1, WP_018997231.1, WP_018995641.1, WP_018997622.1, WP_018996360.1, WP_018996819.1, WP_018996009.1, WP_018996945.1, WP_018998281.1, WP_018996948.1, WP_018996118.1, WP_018997774.1, WP_018998011.1, WP_018995923.1, WP_018996254.1, WP_018997141.1, WP_018996457.1, WP_018996029.1, WP_018996319.1, WP_018996520.1, WP_018996364.1, WP_026296627.1, WP_018995636.1, WP_018996892.1, WP_018997395.1, WP_018996684.1, WP_018997427.1, WP_018996741.1, WP_018996460.1, WP_018996695.1, WP_018996697.1, WP_018997180.1, WP_018996559.1, WP_018996820.1, WP_018996822.1, WP_018996823.1, WP_018996824.1, WP_018996709.1, WP_018998111.1, WP_018997872.1, WP_018995917.1, WP_018996182.1, WP_018996699.1, WP_018997507.1, WP_018996183.1, WP_018996904.1, WP_018997315.1

Subsystem: Cofactor and Prosthetic Group Biosynthesis